Thiamine diphosphate biosynthesis in Vibrio mimicus

Class: Cofactor biosynthesis. Proteins placed by automatic annotation (unreviewed entries).

Sub-pathway: thiamine phosphate from 4-amino-2-methyl-5-diphosphomethylpyrimidine and 4-methyl-5-(2-phosphoethyl)-thiazole
Step 1 of 1: thiamine phosphate synthase (EC 2.5.1.3). Genes: AL544_013320 (A0A2J9UZR6)
  2-(2-carboxy-4-methylthiazol-5-yl)ethyl phosphate + 4-amino-2-methyl-5-(diphosphooxymethyl)pyrimidine + 2 H(+) = thiamine phosphate + CO2 + diphosphate [RHEA:47848]
  4-methyl-5-(2-phosphooxyethyl)-thiazole + 4-amino-2-methyl-5-(diphosphooxymethyl)pyrimidine + H(+) = thiamine phosphate + diphosphate [RHEA:22328]
  2-[(2R,5Z)-2-carboxy-4-methylthiazol-5(2H)-ylidene]ethyl phosphate + 4-amino-2-methyl-5-(diphosphooxymethyl)pyrimidine + 2 H(+) = thiamine phosphate + CO2 + diphosphate [RHEA:47844]

Sub-pathway: thiamine diphosphate from thiamine phosphate
Step 1 of 1: thiamine-phosphate kinase (EC 2.7.4.16). Genes: thiL (AL544_010400, A0A2J9V3V6)
  thiamine phosphate + ATP = thiamine diphosphate + ADP [RHEA:15913]

Not placed at a step:
Member: tRNA uracil 4-sulfurtransferase (EC 2.8.1.4). Genes: thiI (AL544_017690, A0A2J9V1W4)
  [ThiI sulfur-carrier protein]-S-sulfanyl-L-cysteine + a uridine in tRNA + 2 reduced [2Fe-2S]-[ferredoxin] + ATP + H(+) = [ThiI sulfur-carrier protein]-L-cysteine + a 4-thiouridine in tRNA + 2 oxidized [2Fe-2S]-[ferredoxin] + AMP + diphosphate [RHEA:24176]
  [ThiS sulfur-carrier protein]-C-terminal Gly-Gly-AMP + S-sulfanyl-L-cysteinyl-[cysteine desulfurase] + AH2 = [ThiS sulfur-carrier protein]-C-terminal-Gly-aminoethanethioate + L-cysteinyl-[cysteine desulfurase] + A + AMP + 2 H(+) [RHEA:43340]
Member: phosphomethylpyrimidine synthase (EC 4.1.99.17). Genes: thiC (AL544_013325, A0A2J9UZP4)
  5-amino-1-(5-phospho-beta-D-ribosyl)imidazole + S-adenosyl-L-methionine = 4-amino-2-methyl-5-(phosphooxymethyl)pyrimidine + CO + 5'-deoxyadenosine + formate + L-methionine + 3 H(+) [RHEA:24840]
Member: thiazole synthase (EC 2.8.1.10). Genes: thiG (AL544_013305, A0A2J9UZR1)
  [ThiS sulfur-carrier protein]-C-terminal-Gly-aminoethanethioate + 2-iminoacetate + 1-deoxy-D-xylulose 5-phosphate = [ThiS sulfur-carrier protein]-C-terminal Gly-Gly + 2-[(2R,5Z)-2-carboxy-4-methylthiazol-5(2H)-ylidene]ethyl phosphate + 2 H2O + H(+) [RHEA:26297]
Other members. Genes: thiD (AL544_019925, A0A2J9V2X0)
